Medicarpin biosynthesis

Organism: Oryza sativa Indica Group
Source: Plant Reactome R-OSI-1119453; GO: flavonoid phytoalexin biosynthetic process (GO:0009716)

Inferred computationally, by protein orthology, from the curated rice pathway; names of forms and residue numbers follow that pathway's proteins.

Part of: Secondary metabolism

Steps:

1. 2-hydroxyformononetin+NADPH->(-)-vestitone+NADP+
2-hydroxyformononetin + NADPH + H+ -> (-)-vestitone + NADP+
Compartment: cytosol
Catalyst: 2'-hydroxyisoflavone reductase, 2'-hydroxyisoflavone reductase activity (EC 1.3.1.45)
Where:
  2'-hydroxyisoflavone reductase = any of BGIOSGA002552, BGIOSGA002551

Members (2): BGIOSGA002551, BGIOSGA002552